A KEGG organism pathway
Organism: Pseudomonas gorinensis (Prokaryotes > Bacteria > other Gammaproteobacteria > Pseudomonas)
The steps and any description are KEGG's general ones. This genome's genes are matched to them by orthology.
Only part of this genome's gene assignments is listed here.

Genes
  U771_30025: diacylglycerol kinase [K00287; EC 1.5.1.3]
  metH (U771_14405): B12-dependent methionine synthase [K00548; EC 2.1.1.13]
  U771_30085: thymidylate synthase [K00560; EC 2.1.1.45]
  U771_27445: serine hydroxymethyltransferase [K00600; EC 2.1.2.1]
  U771_29205: serine hydroxymethyltransferase [K00600; EC 2.1.2.1]
  U771_30415: 5-formyltetrahydrofolate cyclo-ligase [K01934; EC 6.3.3.2]

This pathway is Folate transport and metabolism - Pseudomonas gorinensis.
KEGG pathway psk04981
Class: Organismal Systems > Digestive system
